MapMan bin: Vesicle trafficking > ER export trafficking > Coat protein II (COPII) coatomer machinery > coat protein recruiting > Sar1-GTPase-regulating protein (Sec16)
Species: Allium sativum
Database: MapMan bin assignment (PLAZA 5.0)
Identifier: 22.1.1.2.3
Parent bin: Vesicle trafficking > ER export trafficking > Coat protein II (COPII) coatomer machinery > coat protein recruiting

Genes assigned to this bin (4):
Asa2G05389, Asa4G03838, Asa5G00369, Asa5G00370
